Organism: Candidatus Pantoea deserta. Proteins placed by automatic annotation (unreviewed entries).

Sub-pathway: D-ribose 5-phosphate from D-ribulose 5-phosphate (non-oxidative stage)
Step 1 of 1: ribose-5-phosphate isomerase (EC 5.3.1.6). Genes: rpiA (BBB56_14470, A0A3N4P1Q8)
  aldehydo-D-ribose 5-phosphate = D-ribulose 5-phosphate [RHEA:14657]

Sub-pathway: D-glyceraldehyde 3-phosphate and beta-D-fructose 6-phosphate from D-ribose 5-phosphate and D-xylulose 5-phosphate (non-oxidative stage)
Step 2 of 3: transaldolase (EC 2.2.1.2). Genes: tal (BBB56_08040, A0A3N4P4N2), tal (BBB56_00800, A0A3N4PJ27)
  D-sedoheptulose 7-phosphate + D-glyceraldehyde 3-phosphate = D-erythrose 4-phosphate + beta-D-fructose 6-phosphate [RHEA:17053]

Sub-pathway: D-ribulose 5-phosphate from D-glucose 6-phosphate (oxidative stage)
Step 1 of 3: glucose-6-phosphate dehydrogenase (NADP(+)) (EC 1.1.1.49); glucose-6-phosphate dehydrogenase [NAD(P)(+)] (EC 1.1.1.363). Genes: zwf (BBB56_06735, A0A3N4P9R7)
  D-glucose 6-phosphate + NADP(+) = 6-phospho-D-glucono-1,5-lactone + NADPH + H(+) [RHEA:15841]
Step 2 of 3: 6-phosphogluconolactonase (EC 3.1.1.31). Genes: pgl (BBB56_04710, A0A3N4PJ43)
  6-phospho-D-glucono-1,5-lactone + H2O = 6-phospho-D-gluconate + H(+) [RHEA:12556]
Step 3 of 3: phosphogluconate dehydrogenase (NADP(+)-dependent, decarboxylating) (EC 1.1.1.44). Genes: gndA (BBB56_05115, A0A3N4PDC4)
  6-phospho-D-gluconate + NADP(+) = D-ribulose 5-phosphate + CO2 + NADPH [RHEA:10116]

Pathway: pentose phosphate pathway (carbohydrate degradation) in Candidatus Pantoea deserta.
